Heme A biosynthesis in Kumtagia ephedrae

Class: Porphyrin-containing compound metabolism. Proteins placed by automatic annotation (unreviewed entries).

Sub-pathway: heme A from heme O
Step 1 of 1: heme a synthase (EC 1.17.99.9). Genes: ctaA (C7I84_00880, A0A2P7STD7)
  Fe(II)-heme o + 2 A + H2O = Fe(II)-heme a + 2 AH2 [RHEA:63388]
